Faap100
Organism: Rattus norvegicus (translated from human by orthology)
Evidence: text mining, prediction, high-throughput screens or automatic expansion of pathway diagrams; not curated as such by hand
Identifier: A0A8I5ZNL4

Text-mined or predicted regulation:
Transcription factors without a cited paper, each regulates transcription of Faap100: A6IHU9, Ets1, Fos, Mitf, Tfap2c [PAZAR, DoRothEA confidence D]; Atf3 [ENCODE-proximal]; E2f4 [ARACNe-GTEx, HOCOMOCO, PAZAR, DoRothEA confidence B]; Egr1 [JASPAR, PAZAR, DoRothEA confidence C]; Esr1 [HOCOMOCO, PAZAR, DoRothEA confidence C]; Thap1 [HOCOMOCO, ReMap, DoRothEA confidence C]